Organism: Cricetibacter osteomyelitidis. Proteins placed by automatic annotation (unreviewed entries).

Sub-pathway: L-cysteine from L-serine
Step 1 of 2: serine O-acetyltransferase (EC 2.3.1.30). Genes: EDC44_11247 (A0A4R2TD00)
  L-serine + acetyl-CoA = O-acetyl-L-serine + CoA [RHEA:24560]
Step 2 of 2: cysteine synthase (EC 2.5.1.47). Genes: EDC44_11149 (A0A4R2SX60)
  O-acetyl-L-serine + hydrogen sulfide = L-cysteine + acetate [RHEA:14829]

Pathway: L-cysteine biosynthesis (amino-acid biosynthesis) in Cricetibacter osteomyelitidis.
